Glycine biosynthesis in Microbacterium laevaniformans

Class: Amino-acid biosynthesis. Proteins placed by automatic annotation (unreviewed entries).

Sub-pathway: glycine from L-serine
Step 1 of 1: glycine hydroxymethyltransferase (EC 2.1.2.1). Genes: glyA1 (Mlaev_02912, A0A150H501)
  (6R)-5,10-methylene-5,6,7,8-tetrahydrofolate + glycine + H2O = (6S)-5,6,7,8-tetrahydrofolate + L-serine [RHEA:15481]
